One subsystem of Aliivibrio_sp__S50_bc45__testmultiplegenomes_RAST_fbamodel_SEED_model (TheMEMOLab/SalmonMicrobialGenomeAtlas_SMGA), a genome-scale metabolic model of Aliivibrio sp.: 5 reactions and 1 gene.
The model file names no subsystems; reactions are grouped by the subsystem or pathway that their identifiers have in BiGG, VMH, KEGG or MetaCyc, so a group may be only a fragment of its pathway.

reaction | equation | compartment | EC | gene rule | PMID
1D myo Inositol 3 phosphate phosphohydrolase | H2O + Inositol 3-phosphate → Phosphate + L-Inositol | cytosol_0 | 3.1.3.25 | Aliivibrio_sp._S50_bc45__testmultiplegenomes.RAST.CDS.1137 | -
dTTP:alpha-D-glucose-1-phosphate thymidylyltransferase | TTP + Glucose-1-phosphate → dTDPglucose + PPi | cytosol_0 | 2.7.7.24 | unknown gene | -
dTDPglucose 4,6-hydro-lyase | dTDPglucose → dTDP-4-oxo-6-deoxy-D-glucose + H2O | cytosol_0 | 4.2.1.46 | unknown gene | -
dTDP-4-dehydro-6-deoxy-D-glucose 3,5-epimerase | dTDP-4-oxo-6-deoxy-D-glucose → dTDP-4-oxo-L-rhamnose | cytosol_0 | 5.1.3.13 | unknown gene | -
dTDP-6-deoxy-L-mannose:NADP+ 4-oxidoreductase | dTDP-4-oxo-L-rhamnose + H+ + NADPH → NADP + dTDP-rhamnose | cytosol_0 | 1.1.1.133 | unknown gene | -

Subsystem: Streptomycin biosynthesis